A KEGG organism pathway
Organism: Salmonella sp. SSDFZ69 (Prokaryotes > Bacteria > Enterobacteria > Salmonella)
Genes are placed on KEGG's reference pathway by orthology. The organism may not use every step.

Interactions and regulation (reference wiring, genes placed by orthology):
* EOS98_14165 [ipgD] activates 1-Phosphatidyl-1D-myo-inositol 5-phosphate.

Genes:
* EOS98_05700: flagellin FliC [K02406]
* EOS98_09315: flagellin FliC [K02406]
* EOS98_05135: type III secretion system needle complex protein PrgI [K03221]
* EOS98_12440: type III secretion system needle protein SsaG [K03221]
* EOS98_09925: hypothetical protein [K07345]
* EOS98_16380: type 1 fimbrial protein subunit FimA [K07345]
* EOS98_17410: type 1 fimbrial protein [K07345]
* EOS98_14165: SPI-1 type III secretion system effector inositol phosphate phosphatase SopB [K13085; EC 3.1.3.78]
* EOS98_05090: SPI-1 type III secretion system effector SipA [K13284]
* EOS98_05075: SPI-1 type III secretion system needle tip complex protein SipB [K13285]
* EOS98_05080: SPI-1 type III secretion system needle tip complex protein SipC [K13286]
* EOS98_05085: SPI-1 type III secretion system needle tip complex protein SipD [K13287]
* EOS98_05140: type III secretion system inner rod protein PrgJ [K22487]

This pathway is Shigellosis - Salmonella sp. SSDFZ69.
KEGG pathway salz05131
Class: Human Diseases > Infectious disease: bacterial

Shigellosis, or bacillary dysentery, is an intestinal infection caused by Shigella, a genus of enterobacteria. Shigella are potential food-borne pathogens that are capable of colonizing the intestinal epithelium by exploiting epithelial-cell functions and circumventing the host innate immune response. During basolateral entry into the host-cell cytoplasm, Shigella deliver a subset of effectors into the host cells through the type III secretion system. The effectors induce membrane ruffling through the stimulation of the Rac1-WAVE-Arp2/3 pathway, enabling bacterial entry into the epithelial cells. During multiplication within the cells, Shigella secrete another subset of effectors. VirG induces actin polymerization at one pole of the bacteria, allowing the bacteria to spread intracellularly and to infect adjacent cells. OspF, OspG and IpaH(9.8) downregulate the production of proinflammatory cytokines such as IL-8, helping bacteria circumvent the innate immune response.
